Organism: Secale cereale
Source: MapMan bin assignment (PLAZA 5.0)

Genes assigned to this bin (1):
- GWHGASIY017030

MapMan bin: Protein translocation > endoplasmic reticulum > co-translational insertion system > SRP (signal recognition particle) complex > component SRP72
Identifier: 23.3.1.1.2
Parent bin: Protein translocation > endoplasmic reticulum > co-translational insertion system > SRP (signal recognition particle) complex
